Protoheme biosynthesis in Micromonospora phaseoli

Class: Porphyrin-containing compound metabolism. Proteins placed by automatic annotation (unreviewed entries).

Member: coproporphyrinogen III oxidase (coproporphyrin-forming) (EC 1.3.3.15). Genes: SAMN05443287_101407 (A0A1H6RTV5)
  coproporphyrinogen III + 3 O2 = coproporphyrin III + 3 H2O2 [RHEA:43436]
Member: coproporphyrin ferrochelatase (EC 4.99.1.9). Genes: cpfC (SAMN05443287_1125, A0A1H7D837)
  Fe-coproporphyrin III + 2 H(+) = coproporphyrin III + Fe(2+) [RHEA:49572]
